A KEGG organism pathway
Organism: Agrilus planipennis (emerald ash borer) (Eukaryotes > Animals > Insects > Coleoptera)
The steps and any description are KEGG's general ones. This genome's genes are matched to them by orthology.

Reaction sequence 1
Step 1: trans,trans-Farnesyl diphosphate => (2E,6E)-Farnesol. trans,trans-Farnesyl diphosphate + 2 H2O <=> (2E,6E)-Farnesol + 2 Orthophosphate (R08144, EC 3.1.3.-). Catalysed by farnesyl diphosphate phosphatase: 108739187.
Step 2: (2E,6E)-Farnesol => 2-trans,6-trans-Farnesal. (2E,6E)-Farnesol + NADP+ <=> 2-trans,6-trans-Farnesal + NADPH + H+ (R03264, EC 1.1.1.216). Catalysed by NADP+-dependent farnesol dehydrogenase: 108737071, 112906855, 108737143, 108737133, 108737072, 112906864, 112906865, 112906866, 108737131, 108737134, 108737136, 108737137, 108737138, 108737139, 108737144, 112904646, 108737441, 108737442, 108740809, 108740821, 108733167, 108734375, 112904012, 112904013.
Step 3: 2-trans,6-trans-Farnesal => Farnesoic acid. 2-trans,6-trans-Farnesal + NAD+ + H2O <=> Farnesoic acid + NADH + H+ (R08146, EC 1.2.1.3). Catalysed by aldehyde dehydrogenase (NAD+): 108739018, 108739019, 108741212, 108741794.
Step 4: Farnesoic acid => Methyl farnesoate. Farnesoic acid + S-Adenosyl-L-methionine <=> Methyl farnesoate + S-Adenosyl-L-homocysteine (R08147, EC 2.1.1.325). Catalysed by juvenile hormone-III synthase: 112904348, 108736655, 112904877.
Step 5: Methyl farnesoate => Juvenile hormone III. Methyl farnesoate + [Reduced NADPH---hemoprotein reductase] + Oxygen <=> Juvenile hormone III + [Oxidized NADPH---hemoprotein reductase] + H2O (R08148, EC 1.14.14.127). Catalysed by methyl farnesoate epoxidase / farnesoate epoxidase: 108737126.
Step 6: From the product of step 3: Farnesoic acid => Juvenile hormone III acid. Farnesoic acid + [Reduced NADPH---hemoprotein reductase] + Oxygen <=> Juvenile hormone III acid + [Oxidized NADPH---hemoprotein reductase] + H2O (R10925, EC 1.14.14.128). Catalysed by methyl farnesoate epoxidase / farnesoate epoxidase: 108737126.
Step 7: Juvenile hormone III acid => Juvenile hormone III. Juvenile hormone III acid + S-Adenosyl-L-methionine <=> Juvenile hormone III + S-Adenosyl-L-homocysteine (R08151, EC 2.1.1.325). Catalysed by juvenile hormone-III synthase: 112904348, 108736655, 112904877.

Reaction sequence 2
Step 1: 2,22,25-Trideoxyecdysone <=> 2,22-Dideoxyecdysone (R08133, EC 1.14.-.-). Catalysed by ecdysteroid 25-hydroxylase: 108739855.
Step 2: 2,22-Dideoxyecdysone => 2-Deoxyecdysone. 2,22-Dideoxyecdysone + Oxygen + 2 Reduced adrenal ferredoxin + 2 H+ <=> 2-Deoxyecdysone + 2 Oxidized adrenal ferredoxin + H2O (R08134, EC 1.14.15.44). Catalysed by 3-dehydro-2,22-dideoxyecdysone 22-hydroxylase: 112905525, 108736612.
Step 3: 2-Deoxyecdysone <=> Ecdysone (R08135, EC 1.14.-.-). Catalysed by ecdysteroid 2-hydroxylase: sad (108742531).
Step 4: Ecdysone => 20-Hydroxyecdysone. Ecdysone + Reduced acceptor + Oxygen <=> 20-Hydroxyecdysone + Acceptor + H2O (R02374, EC 1.14.99.22). Catalysed by ecdysone 20-monooxygenase: shd (108741669).

Further reactions
  Juvenile hormone III => Juvenile hormone III acid. Juvenile hormone III + H2O <=> Juvenile hormone III acid + Methanol (R08149, EC 3.1.1.59). Catalysed by juvenile-hormone esterase: 108739585, 108739568, Tcjhe (108736917), 108739450, 108739452, 108739470.
  Juvenile hormone III acid => (10S)-Juvenile hormone III acid diol. Juvenile hormone III acid + H2O <=> (10S)-Juvenile hormone III acid diol (R08152). Catalysed by juvenile hormone epoxide hydrolase: 112904931, 108740759, 108740746, 112904933, 108740726, 108740760.
  Juvenile hormone III => (10S)-Juvenile hormone III diol. Juvenile hormone III + H2O <=> (10S)-Juvenile hormone III diol (R08153). Catalysed by juvenile hormone epoxide hydrolase: 112904931, 108740759, 108740746, 112904933, 108740726, 108740760.
  (10S)-Juvenile hormone III diol => (10S)-Juvenile hormone III acid diol. (10S)-Juvenile hormone III diol + H2O <=> (10S)-Juvenile hormone III acid diol + Methanol (R08150, EC 3.1.1.59). Catalysed by juvenile-hormone esterase: 108739585, 108739568, Tcjhe, 108739450, 108739452, 108739470.
  20-Hydroxyecdysone <=> 20,26-Dihydroxyecdysone (R08143, EC 1.14.-.-). Catalysed by 26-hydroxylase: 112905471, 108739862.
  7-Dehydrocholesterol <=> 14alpha-Hydroxy-5beta-cholest-7-ene-3,6-dione (R08132). Catalysed by cytochrome P450 family 307 subfamily A: 108743825, 112906773, 108740519, 108744809.
  14alpha-Hydroxy-5beta-cholest-7-ene-3,6-dione <=> 2,22-Dideoxy-3-dehydroecdysone (R08136, EC 1.14.-.-). Catalysed by ecdysteroid 25-hydroxylase: 108739855.
  2,22-Dideoxy-3-dehydroecdysone => 3-Dehydro-2-deoxyecdysone. 2,22-Dideoxy-3-dehydroecdysone + Oxygen + 2 Reduced adrenal ferredoxin + 2 H+ <=> 3-Dehydro-2-deoxyecdysone + 2 Oxidized adrenal ferredoxin + H2O (R08138, EC 1.14.15.44). Catalysed by 3-dehydro-2,22-dideoxyecdysone 22-hydroxylase: 112905525, 108736612.
  3-Dehydro-2-deoxyecdysone <=> 3-Dehydroecdysone (R08139, EC 1.14.-.-). Catalysed by ecdysteroid 2-hydroxylase: sad.

This pathway is Insect hormone biosynthesis - Agrilus planipennis (emerald ash borer).
KEGG pathway apln00981
Class: Metabolism > Metabolism of terpenoids and polyketides

Modules complete in this genome
  Molting hormone biosynthesis, insects, 2,22,25-trideoxyecdysone => ecdysone => 20-hydroxyecdysone (M01013)
  Juvenile hormone biosynthesis, insects, farnesyl-PP => juvenile hormone III (M01047)
